# RNA processing > RNA modification > pseudouridylation > dual-specificity tRNA/rRNA pseudouridine synthase (RluA)

Organism: Dioscorea dumetorum
Source: MapMan bin assignment (PLAZA 5.0)

Genes assigned to this bin (8):
DDU540G0002, DDU082G0029, DDU775G0162, DDU407G0415, DDU500G0204, DDU479G0264, DDU049G0268, DDU256G0112

Identifier: 16.5.3.4
Parent bin: RNA processing > RNA modification > pseudouridylation
